Epithelial cell signaling in Helicobacter pylori infection - Loxodonta africana (African savanna elephant)
KEGG pathway lav05120
Organism: Loxodonta africana (African savanna elephant) (Eukaryotes > Animals > Mammals > Proboscidea)
Projected from a reference pathway through KEGG orthologs, so not all of it need apply to this organism.
Class: Human Diseases > Infectious disease: bacterial

Two major virulence factors of H. pylori are the vacuolating cytotoxin (VacA) and the cag type-IV secretion system (T4SS) and its translocated effector protein, cytotoxin-associated antigen A (CagA). VacA binds to lipid rafts and glycosylphosphatidylinositol-anchored proteins (GPI-APs) of the target cell membrane. After insertion into the plasma membrane, VacA channels are endocytosed and eventually reach late endosomal compartments, increasing their permeability to anions with enhancement of the electrogenic vacuolar ATPase (v-ATPase) proton pump. In the presence of weak bases, osmotically active acidotropic ions will accumulate in the endosomes. This leads to water influx and vesicle swelling, an essential step in vacuole formation. In addition, it is reported that the VacA cleavage product binds to the tyrosine phosphatase receptor zeta (Ptprz) on epithelial cells and the induced signaling leads to the phosphorylation of the G protein-coupled receptor kinase-interactor 1 (Git1) and induces ulcerogenesis in mice. The other virulence factor cag T4SS mediates the translocation of the effector protein CagA, which is subsequently phosphorylated by a Src kinase. Phosphorylated CagA interacts with the protein tyrosine phosphatase SHP-2, thus stimulating its phosphatase activity. Activated SHP-2 is able to induce MAPK signalling through Ras/Raf-dependent and -independent mechanisms. Deregulation of this pathway by CagA may lead to abnormal proliferation and movement of gastric epithelial cells.

[Interactions and regulation (reference wiring, genes placed by orthology)]
- F11R group (F11R, JAM2, JAM3, IGSF5) binds TJP1.
- ADAM17 activates HBEGF.
- HBEGF activates EGFR.
- CXCL8 activates CXCR1/100665573 [CXCR2].
- CXCR1/100665573 [CXCR2] acts indirectly on ADAM10.
- ADAM10 activates HBEGF.
- CSK inhibits SRC/LYN.
- 100668003 [PAK1] activates MAP3K14.
- 100668003 [PAK1] acts indirectly on MAP2K4 (phosphorylation).
- MAP3K14 activates the complex of CHUK + IKBKG + IKBKB by phosphorylation.
- MAP2K4 activates MAPK9/MAPK10/MAPK8 by phosphorylation.
- MAPK9/MAPK10/MAPK8 activates JUN.
- JUN induces expression of CXCL8 and CXCL1/100665129 [CXCL1_2_3].
- CHUK phosphorylates NFKBIA.
- NFKBIA dissociates from NFKB1/RELA.
- NFKB1/RELA induces expression of CCL5, CXCL1/100665129 [CXCL1_2_3] and CXCL8.
- IKBKB phosphorylates NFKBIA.
- MAPK13/MAPK12/MAPK14 induces expression of CXCL8 and CXCL1/100665129 [CXCL1_2_3].
- PTPRZ1 acts indirectly on GIT1 (phosphorylation).
- NOD1 acts indirectly on NFKB1/RELA.
- ATP6V1H group (ATP6V1H, ATP6V1A, ATP6V0D2, ATP6V0D1, ATP6V1B1, ATP6V1B2, ATP6V1C2, ATP6V1C1, ATP6V1D, ATP6V1E2, ATP6V1E1, ATP6V1F, ATP6V1G2, ATP6V1G1, ATP6V1G3, ATP6V0E1, ATP6V0E2, ATP6V0A2, ATP6V0A4, TCIRG1, ATP6V0A1, ATP6V0C, ATP6V0B, ATP6AP1) is linked to H+ (relation type not given).

[Genes]
- PLCG1 (100677739): 1-phosphatidylinositol 4,5-bisphosphate phosphodiesterase gamma-1 isoform X1 [K01116; EC 3.1.4.11]
- ATP6V1H (100668341): V-type proton ATPase subunit H isoform X1 [K02144]
- ATP6V1A (100653567): V-type proton ATPase catalytic subunit A isoform X1 [K02145; EC 7.1.2.2]
- ATP6V0D2 (100662095): V-type proton ATPase subunit d 2 [K02146]
- ATP6V0D1 (100677484): V-type proton ATPase subunit d 1 isoform X2 [K02146]
- ATP6V1B1 (100666469): V-type proton ATPase subunit B, kidney isoform [K02147]
- ATP6V1B2 (100666832): LOW QUALITY PROTEIN: V-type proton ATPase subunit B, brain isoform [K02147]
- ATP6V1C2 (100665801): LOW QUALITY PROTEIN: V-type proton ATPase subunit C 2 [K02148]
- ATP6V1C1 (100676877): V-type proton ATPase subunit C 1 [K02148]
- ATP6V1D (100658198): V-type proton ATPase subunit D [K02149]
- ATP6V1E2 (100654530): V-type proton ATPase subunit E 2 isoform X1 [K02150]
- ATP6V1E1 (100662195): V-type proton ATPase subunit E 1 [K02150]
- ATP6V1F (100667006): V-type proton ATPase subunit F [K02151]
- ATP6V1G2 (100653889): V-type proton ATPase subunit G 2 [K02152]
- ATP6V1G1 (100656481): V-type proton ATPase subunit G 1 [K02152]
- ATP6V1G3 (100668535): V-type proton ATPase subunit G 3 [K02152]
- ATP6V0E1 (100666036): V-type proton ATPase subunit e 1 [K02153]
- ATP6V0E2 (111747829): V-type proton ATPase subunit e 2 isoform X1 [K02153]
- ATP6V0A2 (100661949): V-type proton ATPase 116 kDa subunit a [K02154]
- ATP6V0A4 (100664975): V-type proton ATPase 116 kDa subunit a [K02154]
- TCIRG1 (100667060): V-type proton ATPase 116 kDa subunit a [K02154]
- ATP6V0A1 (100670350): V-type proton ATPase 116 kDa subunit a isoform X4 [K02154]
- ATP6V0C (100668758): V-type proton ATPase 16 kDa proteolipid subunit [K02155]
- CASP3 (100672256): caspase-3 isoform X2 [K02187; EC 3.4.22.56]
- NFKB1 (100662194): nuclear factor NF-kappa-B p105 subunit isoform X1 [K02580]
- ATP6V0B (100669026): V-type proton ATPase 21 kDa proteolipid subunit [K03661]
- ATP6AP1 (100667446): V-type proton ATPase subunit S1 [K03662]
- CXCR1 (100653621): C-X-C chemokine receptor type 1 [K04175]
- EGFR (100659125): epidermal growth factor receptor isoform X1 [K04361; EC 2.7.10.1]
- RAC1 (100664204): ras-related C3 botulinum toxin substrate 1 [K04392]
- CDC42 (100664103): cell division control protein 42 homolog [K04393]
- 100668003: LOW QUALITY PROTEIN: serine/threonine-protein kinase PAK 1-like [K04409; EC 2.7.11.1]
- MAP2K4 (100655007): dual specificity mitogen-activated protein kinase kinase 4 [K04430; EC 2.7.12.2]
- MAPK9 (100654943): mitogen-activated protein kinase 9 isoform X1 [K04440; EC 2.7.11.24]
- MAPK10 (100673395): mitogen-activated protein kinase 10 isoform X1 [K04440; EC 2.7.11.24]
- MAPK8 (100674229): mitogen-activated protein kinase 8 isoform X1 [K04440; EC 2.7.11.24]
- MAPK13 (100656926): mitogen-activated protein kinase 13 [K04441; EC 2.7.11.24]
- MAPK12 (100661039): mitogen-activated protein kinase 12 isoform X1 [K04441; EC 2.7.11.24]
- MAPK14 (100673331): mitogen-activated protein kinase 14 isoform X1 [K04441; EC 2.7.11.24]
- JUN (100670432): transcription factor AP-1 [K04448]
- MAP3K14 (100661927): mitogen-activated protein kinase kinase kinase 14 [K04466; EC 2.7.11.25]
- CHUK (100664361): inhibitor of nuclear factor kappa-B kinase subunit alpha isoform X1 [K04467; EC 2.7.11.10]
- NFKBIA (100675651): NF-kappa-B inhibitor alpha [K04734]
- RELA (100654730): transcription factor p65 isoform X2 [K04735]
- 100665573: C-X-C chemokine receptor type 2 [K05050]
- MET (100656285): hepatocyte growth factor receptor isoform X1 [K05099; EC 2.7.10.1]
- 100665129: growth-regulated protein homolog gamma-like [K05505]
- CXCL1 (104846264): growth-regulated alpha protein [K05505]
- TJP1 (100654164): tight junction protein ZO-1 isoform X1 [K05701]
- SRC (100675475): proto-oncogene tyrosine-protein kinase Src [K05704; EC 2.7.10.2]
- CSK (100654606): tyrosine-protein kinase CSK [K05728; EC 2.7.10.4]
- GIT1 (100663724): ARF GTPase-activating protein GIT1 isoform X2 [K05737]
- LYN (100673903): tyrosine-protein kinase Lyn isoform X2 [K05854; EC 2.7.10.2]
- PLCG2 (100658990): 1-phosphatidylinositol 4,5-bisphosphate phosphodiesterase gamma-2 [K05859; EC 3.1.4.11]
- ADAM17 (100663807): disintegrin and metalloproteinase domain-containing protein 17 isoform X1 [K06059; EC 3.4.24.86]
- F11R (100670060): junctional adhesion molecule A [K06089]
- ADAM10 (100659084): disintegrin and metalloproteinase domain-containing protein 10 [K06704; EC 3.4.24.81]
- JAM2 (100677550): junctional adhesion molecule B [K06735]
- JAM3 (100655194): junctional adhesion molecule 3 [K06785]
- IGSF5 (100655014): junctional adhesion molecule 4 [K06786]
- IKBKB (100657363): inhibitor of nuclear factor kappa-B kinase subunit beta isoform X3 [K07209; EC 2.7.11.10]
- IKBKG (100661492): LOW QUALITY PROTEIN: NF-kappa-B essential modulator [K07210]
- PTPN11 (100674758): tyrosine-protein phosphatase non-receptor type 11 isoform X1 [K07293; EC 3.1.3.48]
- PTPRZ1 (100664918): receptor-type tyrosine-protein phosphatase zeta [K08114; EC 3.1.3.48]
- HBEGF (100675899): proheparin-binding EGF-like growth factor isoform X2 [K08523]
- NOD1 (100664068): nucleotide-binding oligomerization domain-containing protein 1 isoform X1 [K08727]
- CXCL8 (100664099): interleukin-8 [K10030]
- CCL5 (100672636): C-C motif chemokine 5 [K12499]
